Photosynthesis > photophosphorylation > photosystem II > PS-II complex > reaction center complex > cytochrome b559 heterodimer > component alpha/PsbE
Aegilops tauschii, MapMan bin assignment (PLAZA 5.0)

Identifier: 1.1.1.2.1.5.1
Parent bin: Photosynthesis > photophosphorylation > photosystem II > PS-II complex > reaction center complex > cytochrome b559 heterodimer

Genes assigned to this bin (30):
AET7Gv20762700, AET4Gv20296100, AET3Gv20555900, AET4Gv20524300, AET0Gv20107100, AET6Gv20855200, AET6Gv20949600, AET0Gv20092600, AET4Gv20043300, AET7Gv21316300, AET3Gv20119000, AET0Gv20091500, AET3Gv20118600, AET7Gv20709400, AET6Gv20779100, AET4Gv20043500, AET4Gv20296000, AET0Gv20074300, AET0Gv20100100, AET3Gv20684900, AET1Gv20447700, AET4Gv20046500, AET4Gv20295900, AET4Gv20708300, AET2Gv20612100,
AET5Gv20869700, AET4Gv20043400, AET2Gv21123500, AET2Gv20478100, AET0Gv20100200
